MapMan bin: Protein translocation > mitochondrion > inner mitochondrion membrane TIM translocation system > phosphatase component Tim50
Species: Erigeron canadensis
Database: MapMan bin assignment (PLAZA 5.0)
Identifier: 23.2.3.7
Parent bin: Protein translocation > mitochondrion > inner mitochondrion membrane TIM translocation system

Genes assigned to this bin (1):
- ECA246G3526
